Pantothenate/CoA biosynthesis in Intestinimonas butyriciproducens AF211

Genome GCF_001454945.1 (Clostridia); 4 of 13 orthologous groups present.

- PanE, Ketopantoate reductase (COG1893; EC 1.1.1.169): IB211_RS02405 (WP_058117004.1, 317 aa), IB211_RS11045 (WP_058118115.1, 338 aa)
  (R)-pantoate + NADP(+) = 2-dehydropantoate + NADPH + H(+)
- CoaBC, Phosphopantothenoylcysteine synthetase (COG0452; EC 4.1.1.36;EC 6.3.2.5): IB211_RS06080 (WP_058117506.1, 402 aa)
  N-[(R)-4-phosphopantothenoyl]-L-cysteine + H(+) = (R)-4'-phosphopantetheine + CO2; (R)-4'-phosphopantothenate + L-cysteine + CTP = N-[(R)-4-phosphopantothenoyl]-L-cysteine + CMP + diphosphate + H(+)
- CoaD, Phosphopantetheine adenylyltransferase (COG0669; EC 2.7.7.3): IB211_RS04755 (WP_058117305.1, 164 aa)
  (R)-4'-phosphopantetheine + ATP + H(+) = 3'-dephospho-CoA + diphosphate
- CoaE, Dephospho-CoA kinase (COG0237; EC 2.7.1.24): IB211_RS08405 (WP_058117784.1, 201 aa)
  3'-dephospho-CoA + ATP = ADP + CoA + H(+)
Not found in this genome: PanB (COG0413), PanD (COG0853), GadA (COG0076), PanC (COG0414), aPPS (COG1701), CoaA (COG1072), PanK (COG5146), PoK (COG1829), CAB4 (COG1019)
